Organism: Homo sapiens

Components:
1. NUAK1 (NUAK family SNF1-like kinase 1, UniProt O60285)
2. CCDC146 (Coiled-coil domain-containing protein 146, UniProt Q8IYE0)
3. TMEM102 (Transmembrane protein 102, UniProt Q8N9M5)
4. RAB3IL1 (Guanine nucleotide exchange factor for Rab-3A, UniProt Q8TBN0)
5. RAB3IP (Rab-3A-interacting protein, UniProt Q96QF0)

hu.MAP: huMAP3_11474.1
Evidence: machine learning method evidence used in automatic assertion (ECO:0008004)

Complex: Predicted complex CCDC146-NUAK1-RAB3IL1-RAB3IP and others
Complex Portal accession: CPX-22591